A KEGG organism pathway
Organism: Halomonas elongata (Prokaryotes > Bacteria > other Gammaproteobacteria > Halomonas)
Derived from the reference map by orthology, which does not show that the pathway is active here.

Reactions
1-Hydroxymethylnaphthalene => 1-Naphthaldehyde. 1-Hydroxymethylnaphthalene + NAD+ <=> 1-Naphthaldehyde + NADH + H+ (R06917, EC 1.1.1.1). Catalysed by S-(hydroxymethyl)glutathione dehydrogenase / alcohol dehydrogenase: frmA (HELO_3466); alcohol dehydrogenase, propanol-preferring: adh2 (HELO_2818).
(2-Naphthyl)methanol => 2-Naphthaldehyde. (2-Naphthyl)methanol + NAD+ <=> 2-Naphthaldehyde + NADH + H+ (R06927, EC 1.1.1.1). Catalysed by S-(hydroxymethyl)glutathione dehydrogenase / alcohol dehydrogenase: frmA; alcohol dehydrogenase, propanol-preferring: adh2.

Name of this pathway: Naphthalene degradation - Halomonas elongata
KEGG pathway hel00626
Class: Metabolism > Xenobiotics biodegradation and metabolism
